Organism: Desulfofarcimen acetoxidans DSM 771. Proteins placed by automatic annotation (unreviewed entries).

Member: glucose-6-phosphate isomerase (EC 5.3.1.9). Genes: pgi (Dtox_3950, C8VY14)
  alpha-D-glucose 6-phosphate = beta-D-fructose 6-phosphate [RHEA:11816]
Member: triose-phosphate isomerase (EC 5.3.1.1). Genes: tpiA (Dtox_3935, C8VXZ9)
  D-glyceraldehyde 3-phosphate = dihydroxyacetone phosphate [RHEA:18585]

Pathway: gluconeogenesis (carbohydrate biosynthesis) in Desulfofarcimen acetoxidans DSM 771.
